Streptococcus dysgalactiae subsp. equisimilis MGCS36066

Carbohydrate-active enzymes of this genome, by CAZy family (locus or protein name [GenBank protein]).
Taxonomy ID: 119602
Lineage: cellular organisms; Bacteria; Bacillati; Bacillota; Bacilli; Lactobacillales; Streptococcaceae; Streptococcus; Streptococcus dysgalactiae group; Streptococcus dysgalactiae
Glycoside Hydrolases (GH) in 32 proteins; GlycosylTransferases (GT) in 16 proteins; Polysaccharide Lyases (PL) in 2 proteins; Carbohydrate Esterases (CE) in 2 proteins; Carbohydrate-Binding Modules (CBM) in 8 proteins

GH1 (3): ABVA22_08170 [XHV31659.1]; ABVA22_06635 [XHV31366.1]; ABVA22_03155 [XHV32648.1]
GH2 (2): ABVA22_07250 (UidA) [XHV31480.1]; ABVA22_08120 [XHV31649.1]
GH3 (1): ABVA22_07215 [XHV31473.1]
GH13 (5): ABVA22_02975 [XHV32615.1]; ABVA22_01310 (DexB) [XHV32320.1]; ABVA22_01830 [XHV32409.1]; ABVA22_10275 (TreC) [XHV32037.1]; ABVA22_09330 [XHV31866.1]
GH23 (1): ABVA22_04975 [XHV32993.1]
GH25 (1): ABVA22_03325 [XHV32682.1]
GH32 (1): ABVA22_09195 [XHV31839.1]
GH35 (1): ABVA22_03625 [XHV32738.1]
GH38 (1): ABVA22_08190 [XHV31663.1]
GH73 (4): ABVA22_09155 [XHV31831.1]; ABVA22_04290 [XHV32866.1]; ABVA22_08990 [XHV31802.1]; ABVA22_04295 [XHV32867.1]
GH77 (1): ABVA22_06495 (MalQ) [XHV31341.1]
GH84 (1): ABVA22_08175 [XHV31660.1]
GH88 (1): ABVA22_03475 [XHV32710.1]
GH92 (1): ABVA22_08160 [XHV31657.1]
GH125 (1): ABVA22_08185 [XHV31662.1]
GHnc (3): ABVA22_10670 [XHV32108.1]; ABVA22_01575 [XHV32370.1]; ABVA22_05070 [XHV33010.1]
GT2 (4): ABVA22_04005 [XHV32809.1]; ABVA22_02945 [XHV32610.1]; ABVA22_03990 [XHV32806.1]; ABVA22_04015 [XHV32811.1]
GT4 (4): ABVA22_04030 [XHV32814.1]; ABVA22_03985 (Cps2T) [XHV32805.1]; ABVA22_02980 [XHV32616.1]; ABVA22_02985 [XHV32617.1]
GT5 (1): ABVA22_03830 (GlgA) [XHV32776.1]
GT28 (1): ABVA22_07765 [XHV31583.1]
GT35 (1): ABVA22_06490 (GlgP) [XHV31340.1]
GT51 (3): ABVA22_00765 (Pbp1B) [XHV32222.1]; ABVA22_10125 (Pbp2A) [XHV32010.1]; ABVA22_08470 (Pbp1A) [XHV31704.1]
GT119 (2): ABVA22_03710 [XHV32753.1]; ABVA22_03360 [XHV32689.1]
PL12 (1): ABVA22_03455 [XHV32706.1]
CE4 (1): ABVA22_07320 [XHV31494.1]
CE9 (1): ABVA22_08640 (NagA) [XHV31737.1]
CBM34+GH13 (1): ABVA22_06545 [XHV31351.1]
CBM41+CBM41+CBM48+GH13 (1): ABVA22_01315 [XHV32321.1]
CBM41+CBM48+GH13 (1): ABVA22_03810 (PulA) [XHV33125.1]
CBM48+GH13 (1): ABVA22_03815 (GlgB) [XHV32773.1]
CBM50 (1): ABVA22_02715 [XHV32573.1]
CBM70+PL8 (1): ABVA22_03505 [XHV32716.1]